Organism: Homo sapiens

Components:
USP9Y (Ubiquitin carboxyl-terminal hydrolase 9Y, UniProt O00507)
CLIP4 (CAP-Gly domain-containing linker protein 4, UniProt Q8N3C7)
JAKMIP1 (Janus kinase and microtubule-interacting protein 1, UniProt Q96N16)
DCLRE1C (Protein artemis, UniProt Q96SD1)

hu.MAP: huMAP3_14755.1
Evidence: machine learning method evidence used in automatic assertion (ECO:0008004)

Complex: Predicted complex CLIP4-DCLRE1C-JAKMIP1-USP9Y
Complex Portal accession: CPX-21917